Secondary metabolism > phenolics > flavonoid biosynthesis > polyketide/acetate pathway > enoyl-CoA hydratase (ECH)
Medicago truncatula, MapMan bin assignment (PLAZA 5.0)

Identifier: 9.2.2.1.1
Parent bin: Secondary metabolism > phenolics > flavonoid biosynthesis > polyketide/acetate pathway

Genes assigned to this bin (1):
- Medtr3g046330
